Pathway: Chlorocyclohexane and chlorobenzene degradation - Paraburkholderia phenoliruptrix
KEGG pathway bpx00361
Organism: Paraburkholderia phenoliruptrix (Prokaryotes > Bacteria > Betaproteobacteria > Paraburkholderia)
Derived from the reference map by orthology, which does not show that the pathway is active here.
Class: Metabolism > Xenobiotics biodegradation and metabolism

Reactions
* 2-Chloromaleylacetate => 2-Maleylacetate. 2-Chloromaleylacetate + NADH <=> 2-Maleylacetate + NAD+ + Cl- (R05355, EC 1.3.1.32). Catalysed by maleylacetate reductase: BUPH_02468, BUPH_06040.
* Benzene-1,2,4-triol => 2-Maleylacetate. Benzene-1,2,4-triol + Oxygen <=> 2-Maleylacetate (R03891, EC 1.13.11.37). Catalysed by hydroxyquinol 1,2-dioxygenase: BUPH_06038, BUPH_02467.
* 2,5-Dichloro-carboxymethylenebut-2-en-4-olide => 2,5-Dichloro-4-oxohex-2-enedioate. 2,5-Dichloro-carboxymethylenebut-2-en-4-olide + H2O <=> 2,5-Dichloro-4-oxohex-2-enedioate (R06835, EC 3.1.1.45). Catalysed by carboxymethylenebutenolidase: BUPH_01514, BUPH_04024, BUPH_01245.
* 2,5-Dichloro-4-oxohex-2-enedioate => 2-Chloro-3-oxoadipate. 2,5-Dichloro-4-oxohex-2-enedioate + 2 NADH + 2 H+ <=> 2-Chloro-3-oxoadipate + Hydrochloric acid + 2 NAD+ (R06848, EC 1.3.1.32). Catalysed by maleylacetate reductase: BUPH_02468, BUPH_06040.
* Chloroacetic acid => Glycolate. Chloroacetic acid + H2O <=> Glycolate + Hydrochloric acid (R05287, EC 3.8.1.2, 3.8.1.3). Catalysed by 2-haloacid dehalogenase: BUPH_06248, BUPH_05935, BUPH_05624, BUPH_02770; haloacetate dehalogenase: BUPH_05503, BUPH_04069.
* cis-2-Chloro-4-carboxymethylenebut-2-en-1,4-olide => 2-Chloromaleylacetate. cis-2-Chloro-4-carboxymethylenebut-2-en-1,4-olide + H2O <=> 2-Chloromaleylacetate (R05511, EC 3.1.1.45). Catalysed by carboxymethylenebutenolidase: BUPH_01514, BUPH_04024, BUPH_01245.
* trans-4-Carboxymethylenebut-2-en-4-olide => 2-Maleylacetate. trans-4-Carboxymethylenebut-2-en-4-olide + H2O <=> 2-Maleylacetate (R06838, EC 3.1.1.45). Catalysed by carboxymethylenebutenolidase: BUPH_01514, BUPH_04024, BUPH_01245.
* 4-Chlorocatechol => 3-Chloro-cis,cis-muconate. 4-Chlorocatechol + Oxygen <=> 3-Chloro-cis,cis-muconate (R04258, EC 1.13.11.1). Catalysed by catechol 1,2-dioxygenase: BUPH_01847, BUPH_04515.
* cis-4-Carboxymethylenebut-2-en-4-olide => 2-Maleylacetate. cis-4-Carboxymethylenebut-2-en-4-olide + H2O <=> 2-Maleylacetate (R03893, EC 3.1.1.45). Catalysed by carboxymethylenebutenolidase: BUPH_01514, BUPH_04024, BUPH_01245.
* 3-Chloro-cis,cis-muconate => Protoanemonin. 3-Chloro-cis,cis-muconate <=> Protoanemonin + Hydrochloric acid + CO2 (R05390, EC 5.5.1.1). Catalysed by muconate cycloisomerase: BUPH_01845.
* Protoanemonin => cis-Acetylacrylate. Protoanemonin + H2O <=> cis-Acetylacrylate (R05510, EC 3.1.1.45). Catalysed by carboxymethylenebutenolidase: BUPH_01514, BUPH_04024, BUPH_01245.
* Tetrachlorocatechol => Tetrachloro-cis,cis-muconate. Tetrachlorocatechol + Oxygen <=> Tetrachloro-cis,cis-muconate (R09134, EC 1.13.11.1). Catalysed by catechol 1,2-dioxygenase: BUPH_01847, BUPH_04515.
* 2,3,5-Trichlorodienelactone => 2,3,5-Trichloromaleylacetate. 2,3,5-Trichlorodienelactone + H2O <=> 2,3,5-Trichloromaleylacetate (R09136, EC 3.1.1.45). Catalysed by carboxymethylenebutenolidase: BUPH_01514, BUPH_04024, BUPH_01245.
* 2,3,5-Trichloromaleylacetate => 2,4-Dichloro-3-oxoadipate. 2,3,5-Trichloromaleylacetate + 2 NADH + 2 H+ <=> 2,4-Dichloro-3-oxoadipate + 2 NAD+ + Hydrochloric acid (R09137, EC 1.3.1.32). Catalysed by maleylacetate reductase: BUPH_02468, BUPH_06040.
* 2,3,5-Trichloromaleylacetate => 2,4-Dichloro-3-oxoadipate. 2,3,5-Trichloromaleylacetate + 2 NADPH + 2 H+ <=> 2,4-Dichloro-3-oxoadipate + 2 NADP+ + Hydrochloric acid (R09138, EC 1.3.1.32). Catalysed by maleylacetate reductase: BUPH_02468, BUPH_06040.
